Tetrahydrofolate biosynthesis in Pasteurella bettyae CCUG 2042

Class: Cofactor biosynthesis. Proteins placed by automatic annotation (unreviewed entries).

Sub-pathway: 2-amino-4-hydroxy-6-hydroxymethyl-7,8-dihydropteridine diphosphate from 7,8-dihydroneopterin triphosphate
Step 3 of 4: dihydroneopterin aldolase (EC 4.1.2.25); 7,8-dihydroneopterin epimerase (EC 5.1.99.8). Genes: folB (HMPREF1052_1127, I3DJC5)
  7,8-dihydroneopterin = 6-hydroxymethyl-7,8-dihydropterin + glycolaldehyde [RHEA:10540]
  7,8-dihydroneopterin = 7,8-dihydromonapterin [RHEA:45328]

Sub-pathway: 7,8-dihydrofolate from 2-amino-4-hydroxy-6-hydroxymethyl-7,8-dihydropteridine diphosphate and 4-aminobenzoate
Step 1 of 2: dihydropteroate synthase (EC 2.5.1.15). Genes: folP (HMPREF1052_1811, I3D9F5)
  (7,8-dihydropterin-6-yl)methyl diphosphate + 4-aminobenzoate = 7,8-dihydropteroate + diphosphate [RHEA:19949]
Step 2 of 2: tetrahydrofolate synthase (EC 6.3.2.17); dihydrofolate synthase (EC 6.3.2.12). Genes: folC (HMPREF1052_0143, I3DI77)
  (6S)-5,6,7,8-tetrahydrofolyl-(gamma-L-Glu)(n) + L-glutamate + ATP = (6S)-5,6,7,8-tetrahydrofolyl-(gamma-L-Glu)(n+1) + ADP + phosphate + H(+) [RHEA:10580]
  7,8-dihydropteroate + L-glutamate + ATP = 7,8-dihydrofolate + ADP + phosphate + H(+) [RHEA:23584]
  10-formyltetrahydrofolyl-(gamma-L-Glu)(n) + L-glutamate + ATP = 10-formyltetrahydrofolyl-(gamma-L-Glu)(n+1) + ADP + phosphate + H(+) [RHEA:51904]
  (6R)-5,10-methylenetetrahydrofolyl-(gamma-L-Glu)(n) + L-glutamate + ATP = (6R)-5,10-methylenetetrahydrofolyl-(gamma-L-Glu)(n+1) + ADP + phosphate + H(+) [RHEA:51912]

Sub-pathway: 5,6,7,8-tetrahydrofolate from 7,8-dihydrofolate
Step 1 of 1: dihydrofolate reductase (EC 1.5.1.3). Genes: folA (HMPREF1052_1036, I3DJA4)
  (6S)-5,6,7,8-tetrahydrofolate + NADP(+) = 7,8-dihydrofolate + NADPH + H(+) [RHEA:15009]

Not placed at a step:
Other members. Genes: folK (HMPREF1052_1830, I3D9E7)
